Tryptophan metabolism - Rosistilla carotiformis
KEGG pathway rcf00380
Organism: Rosistilla carotiformis (Prokaryotes > Bacteria > Planctomycetota > Rosistilla)
Genes are placed on KEGG's reference pathway by orthology. The organism may not use every step.
Only part of this genome's gene assignments is listed here.
Class: Metabolism > Amino acid metabolism

[Reactions]
  3-Hydroxyanthranilate => Cinnavalininate. 2 3-Hydroxyanthranilate + 4 Oxygen <=> Cinnavalininate + 2 Superoxide + 2 Hydrogen peroxide + 2 H+ (R02670, EC 1.11.1.21, 1.11.1.6). Catalysed by catalase: katE (Poly24_16950), katA (Poly24_34220); catalase-peroxidase: katG (Poly24_30550).
  Indole-3-acetaldehyde => Indole-3-acetate. Indole-3-acetaldehyde + NAD+ + H2O <=> Indole-3-acetate + NADH + H+ (R02678, EC 1.2.1.3). Catalysed by aldehyde dehydrogenase (NAD+): puuC_1 (Poly24_42010), puuC_2 (Poly24_43440).
  2-Oxoadipate => Glutaryl-CoA. 2-Oxoadipate + CoA + NAD+ <=> Glutaryl-CoA + CO2 + NADH + H+ (R01933, EC 1.2.1.-). Catalysed by dihydrolipoyl dehydrogenase: lpdA (Poly24_02450), lpd (Poly24_10610); 2-oxoglutarate dehydrogenase E2 component (dihydrolipoamide succinyltransferase): sucB (Poly24_28990).
  Crotonoyl-CoA => (S)-3-Hydroxybutanoyl-CoA. (S)-3-Hydroxybutanoyl-CoA <=> Crotonoyl-CoA + H2O (R03026, EC 4.2.1.17). Catalysed by 3-hydroxyacyl-CoA dehydrogenase / enoyl-CoA hydratase / 3-hydroxybutyryl-CoA epimerase: fadJ (Poly24_39130).
  (S)-3-Hydroxybutanoyl-CoA => Acetoacetyl-CoA. (S)-3-Hydroxybutanoyl-CoA + NAD+ <=> Acetoacetyl-CoA + NADH + H+ (R01975, EC 1.1.1.35). Catalysed by 3-hydroxyacyl-CoA dehydrogenase / enoyl-CoA hydratase / 3-hydroxybutyryl-CoA epimerase: fadJ.
  Acetoacetyl-CoA => Acetyl-CoA. 2 Acetyl-CoA <=> CoA + Acetoacetyl-CoA (R00238, EC 2.3.1.16, 2.3.1.9). Catalysed by acetyl-CoA C-acetyltransferase: thlA_1 (Poly24_37000), thlA_2 (Poly24_39120), thlA_3 (Poly24_50440).
  5-Hydroxyindoleacetaldehyde => 5-Hydroxyindoleacetate. 5-Hydroxyindoleacetaldehyde + NAD+ + H2O <=> 5-Hydroxyindoleacetate + H+ + NADH (R04903, EC 1.2.1.3). Catalysed by aldehyde dehydrogenase (NAD+): puuC_1, puuC_2.
